Mitochondrial complex II assembly
Organism: Rattus norvegicus. WikiPathways WP4920.
This pathway was inferred from Homo sapiens pathway WP4920.gpml (WP4920_r117791) with a 87.0% conversion rate.
Classified as: oxidative phosphorylation pathway; electron transport chain pathway

Complex II or succinate dehydrogenase (quinone) is shared between the TCA cycle and the ETC. It has no proton pumping activity. It is composed of four  subunits encoded by nDNA. Two subunits are hydrophillic, SDHA and SDHB, and two subunits are hydrophobic: SDHC and SDHD. Complex II assembly occurs through the independent maturation of these subunits mediated by subunit-specific chaperones.

How the pathway is wired:
- (SDHD, Sdhc) leads to SDHD:Sdhb:Sdhc:Sdha complex
- (Sdhb, Sdhaf1) leads to (Sdhb, Sdhaf3, Sdhaf1) (promoted by Sdhaf3)
- (Sdhb, Sdhaf3, Sdhaf1) leads to (Sdhb, Sdhaf3, Sdhaf1, Sdha)
- (Sdhb, Sdhaf3, Sdhaf1, Sdha) leads to SDHD:Sdhb:Sdhc:Sdha complex
- FAD leads to (Sdhaf2, Sdha)
- (Sdhaf2, Sdha) leads to (SDHAF4, Sdha) + Sdhaf2 (promoted by SDHAF4)
- (SDHAF4, Sdha) leads to (Sdhb, Sdhaf3, Sdhaf1, Sdha) + SDHAF4

Also drawn, without a connecting line: Sdhaf1

Members (8): SDHD, Sdhaf2, Sdhb, Sdha, Sdhc, Sdhaf1, Sdhaf3, Sdhaf4

Compounds: FAD (CHEBI:16238)

Diagram labels: Complex II; IMS; Matrix
References:
- Signes A et al. (2018) Assembly of mammalian oxidative phosphorylation complexes I-V and supercomplexes. Essays Biochem. PMID 30030361